KBase model GCF_001010805.1: Lysine degradation
Organism: Spongiibacter sp. IMCC21906
4 reactions and 10 genes.
The model file names no subsystems; reactions are grouped by the subsystem or pathway that their identifiers have in BiGG, VMH, KEGG or MetaCyc, so a group may be only a fragment of its pathway.

- L-Lysine + H+ -> CO2 + Cadaverine in the cytosol. L-lysine carboxy-lyase (cadaverine-forming) (EC 4.1.1.18), encoded by IMCC21906_RS07420.
- 2-Oxo-6-aminocaproate -> H2O + H+ + delta1-Piperideine-2-carboxylate in the cytosol. 6-Amino-2-oxohexanoate cyclation, no gene assigned.
- L-Lysine <-> L-beta-Lysine in the cytosol. L-Lysine 2,3-aminomutase (EC 5.4.3.2), encoded by IMCC21906_RS15245.
- NADH + H+ + Crotonyl-CoA -> NAD + Butyryl-CoA in the cytosol. Butanoyl-CoA:(acceptor) 2,3-oxidoreductase (EC 1.3.1.44, 1.3.8.1), encoded by IMCC21906_RS03300 and IMCC21906_RS02700 and IMCC21906_RS13405 and IMCC21906_RS12100 and IMCC21906_RS16240 and IMCC21906_RS02910 and IMCC21906_RS04875 and IMCC21906_RS07150.

Genes: IMCC21906_RS07420, IMCC21906_RS15245, IMCC21906_RS03300, IMCC21906_RS02700, IMCC21906_RS13405, IMCC21906_RS12100, IMCC21906_RS16240, IMCC21906_RS02910, IMCC21906_RS04875, IMCC21906_RS07150